Methylglyoxal degradation in Aspergillus sydowii CBS 593.65

Class: Secondary metabolite metabolism. Proteins placed by automatic annotation (unreviewed entries).

Sub-pathway: (R)-lactate from methylglyoxal
Step 1 of 2: lactoylglutathione lyase (EC 4.4.1.5). Genes: ASPSYDRAFT_46804 (A0A1L9TDY8)
  (R)-S-lactoylglutathione = methylglyoxal + glutathione [RHEA:19069]
Step 2 of 2: hydroxyacylglutathione hydrolase (EC 3.1.2.6). Genes: ASPSYDRAFT_40439 (A0A1L9TR40)
  an S-(2-hydroxyacyl)glutathione + H2O = a 2-hydroxy carboxylate + glutathione + H(+) [RHEA:21864]
